Organism: Homo sapiens
Modification: phosphorylation
Evidence: text mining, prediction, high-throughput screens or automatic expansion of pathway diagrams; not curated as such by hand; the effect may be indirect

Proteins and sites reported downstream:
- CTNNB1: Ser552 [REACH; PMID 30031230]
- H2AX: Ser140 [REACH, Sparser; PMID 17222355, 26045162, 29914080]

Upstream protein: HMGA2
Protein name: High mobility group protein HMGI-C